Protein glycosylation in Paraburkholderia sediminicola

Class: Protein modification. Proteins placed by automatic annotation (unreviewed entries).

Other members. Genes: ycf3_2 (LMG24238_02652, A0A6J5AX59)
